Organism: Rodentibacter rarus. Proteins placed by automatic annotation (unreviewed entries).

Sub-pathway: biotin from 7,8-diaminononanoate
Step 2 of 2: biotin synthase (EC 2.8.1.6). Genes: bioB (BKK50_02125, A0A1V3IR07)
  (4R,5S)-dethiobiotin + (sulfur carrier)-SH + 2 reduced [2Fe-2S]-[ferredoxin] + 2 S-adenosyl-L-methionine = (sulfur carrier)-H + biotin + 2 5'-deoxyadenosine + 2 L-methionine + 2 oxidized [2Fe-2S]-[ferredoxin] [RHEA:22060]

Pathway: biotin biosynthesis (cofactor biosynthesis) in Rodentibacter rarus.
